Organism: Avicennia marina
Source: MapMan bin assignment (PLAZA 5.0)

Genes assigned to this bin (1):
- MSTRG.4375

MapMan bin: DNA damage response > nucleotide excision repair (NER) > multi-functional TFIIh complex > core module > subunit TFB4
Identifier: 14.6.3.2.6
Parent bin: DNA damage response > nucleotide excision repair (NER) > multi-functional TFIIh complex > core module
